436397.5 (emmamglass/ProbioticsAndWomensHealth): Biosynthesis of type II polyketide products
Organism: Streptomyces sudanensis
3 reactions and 3 genes.
The model file names no subsystems; reactions are grouped by the subsystem or pathway that their identifiers have in BiGG, VMH, KEGG or MetaCyc, so a group may be only a fragment of its pathway.
Gene identifiers with a prefix, such as sdv:BN159_2506, appear to be sequence matches in KEGG and can belong to other species.

1. rxn04518 (rxn04518_c)
   D 788-1 + H+ → 13-Deoxycarminomycin + CO2  (cytosol)
   Genes: ag:AAA99002

2. rxn04527 (rxn04527_c)
   (S)-DNPA + 2 H+ ⇌ 5-Deoxodihydrokalafungin  (cytosol)
   Genes: sdv:BN159_2506

3. R09354 (rxn16195_c)
   Plicamycin → 4'-keto-mithramycin + 2 H+  (cytosol)
   Genes: ag:CAK50787

Genes: ag:AAA99002, sdv:BN159_2506, ag:CAK50787